Organism: Hordeum vulgare
Source: MapMan bin assignment (PLAZA 5.0)

Genes assigned to this bin (1):
- Horvu_MOREX_2H01G275400

MapMan bin: Photosynthesis > photophosphorylation > photosystem II > LHC-II complex > component LHCb4
Identifier: 1.1.1.1.2
Parent bin: Photosynthesis > photophosphorylation > photosystem II > LHC-II complex
